Plasmin (Plasminogen, Plg, UniProt Q9R0W3)

Organism: Rattus norvegicus
EC: 3.4.21.7

Function
Plasmin dissolves the fibrin of blood clots and acts as a proteolytic factor in a variety of other processes including embryonic development, tissue remodeling, tumor invasion, and inflammation. In ovulation, weakens the walls of the Graafian follicle. It activates the urokinase-type plasminogen activator, collagenases and several complement zymogens, such as C1 and C5. Cleavage of fibronectin and laminin leads to cell detachment and apoptosis. Also cleaves fibrin, thrombospondin and von Willebrand factor. Its role in tissue remodeling and tumor invasion may be modulated by CSPG4. Binds to cells (By similarity).

Reactions catalysed
Fibrin (mesh) => Fibrin degradation products

Reactions it takes part in
Plasminogen => Plasmin; catalysed by Tissue-type plasminogen activator